Pseudomonas oryzihabitans CCSM P719
===================================

Carbohydrate-active enzymes of this genome, by CAZy family (locus or protein name [GenBank protein]).
Taxonomy ID: 47885
Lineage: cellular organisms; Bacteria; Pseudomonadati; Pseudomonadota; Gammaproteobacteria; Pseudomonadales; Pseudomonadaceae; Pseudomonas; Pseudomonas putida group
Glycoside Hydrolases (GH) in 39 proteins; GlycosylTransferases (GT) in 53 proteins; Polysaccharide Lyases (PL) in 1 proteins; Carbohydrate Esterases (CE) in 4 proteins; Carbohydrate-Binding Modules (CBM) in 8 proteins

GH1
  ACN429_13525 [XQA85306.1]
GH3
  ACN429_17920 (BglX) [XQA81811.1]
  ACN429_06110 (NagZ) [XQA84106.1]
GH5
  ACN429_22500 [XQA82652.1]
  ACN429_14340 [XQA81148.1]
  ACN429_23355 [XQA82815.1]
  ACN429_01945 [XQA83337.1]
  ACN429_04940 [XQA83891.1]
  ACN429_01255 [XQA83207.1]
GH5+GH5
  ACN429_14860 [XQA81236.1]
GH10
  ACN429_11010 [XQA85034.1]
GH13
  ACN429_12695 [XQA80857.1]
  ACN429_12650 (TreY) [XQA80848.1]
  ACN429_12690 (TreS) [XQA80856.1]
GH15
  ACN429_03720 [XQA83659.1]
  ACN429_18755 [XQA81962.1]
  ACN429_04410 [XQA83793.1]
GH23
  ACN429_06050 [XQA84095.1]
  ACN429_07140 [XQA84307.1]
  ACN429_18480 (MltF) [XQA81910.1]
GH23+CBM50+CBM50
  ACN429_11910 [XQA85196.1]
GH33
  ACN429_16050 [XQA81451.1]
GH37
  ACN429_18600 (TreA) [XQA81933.1]
GH73
  ACN429_07795 (FlgJ) [XQA84431.1]
GH77
  ACN429_12645 (MalQ) [XQA80847.1]
GH103
  ACN429_18180 [XQA81856.1]
  ACN429_18225 (MltB) [XQA85338.1]
GH114
  ACN429_01420 [XQA83240.1]
GH166+CE21
  ACN429_01245 [XQA83205.1]
GH186
  ACN429_20710 [XQA85358.1]
  ACN429_17895 [XQA81806.1]
GHnc
  ACN429_13835 [XQA81058.1]
  ACN429_18580 [XQA81929.1]
  ACN429_25480 [XQA85446.1]
  ACN429_23400 [XQA82822.1]
GT1
  ACN429_15265 [XQA81306.1]
GT2
  ACN429_25175 [XQA85392.1]
  ACN429_18015 [XQA85333.1]
  ACN429_03440 [XQA83608.1]
  ACN429_07700 [XQA84412.1]
  ACN429_00795 (ArnC) [XQA83120.1]
  ACN429_04865 [XQA83876.1]
  ACN429_12745 [XQA80864.1]
  ACN429_01330 [XQA83222.1]
  ACN429_18270 (BcsA) [XQA81870.1]
  ACN429_23250 [XQA82795.1]
  ACN429_01275 [XQA83211.1]
  ACN429_19670 (ArnC) [XQA82130.1]
  ACN429_04860 [XQA83875.1]
  ACN429_23300 [XQA82805.1]
  ACN429_23295 (fragment) [XQA82804.1]
  ACN429_01345 [XQA83225.1]
  ACN429_20705 (MdoH) [XQA82323.1]
  ACN429_19185 [XQA82037.1]
GT2+GTnc
  ACN429_07825 [XQA84437.1]
GT4
  ACN429_19245 [XQA82049.1]
  ACN429_23320 [XQA85372.1]
  ACN429_01310 [XQA83218.1]
  ACN429_01325 [XQA83221.1]
  ACN429_19215 [XQA82043.1]
  ACN429_23315 [XQA82808.1]
  ACN429_01320 [XQA83220.1]
  ACN429_01220 (PelF) [XQA83200.1]
  ACN429_13535 [XQA81004.1]
  ACN429_01050 [XQA83166.1]
GT4+GT2+GT2
  ACN429_23290 [XQA82803.1]
GT4+GT4+GT4
  ACN429_23335 [XQA82811.1]
GT5
  ACN429_12635 (GlgA) [XQA80845.1]
GT9
  ACN429_19250 (WaaC) [XQA82050.1]
  ACN429_19255 (WaaF) [XQA82051.1]
GT19
  ACN429_17255 (LpxB) [XQA81682.1]
GT20
  ACN429_21260 (OtsA) [XQA82429.1]
GT26
  ACN429_01270 [XQA83210.1]
GT28
  ACN429_05455 (MurG) [XQA83984.1]
GT30
  ACN429_05180 (WaaA) [XQA83937.1]
GT35
  ACN429_05660 [XQA84024.1]
GT51
  ACN429_21710 (MrcB) [XQA82504.1]
  ACN429_20605 [XQA82303.1]
  ACN429_20455 (MtgA) [XQA82274.1]
GT73
  ACN429_16010 [XQA81444.1]
GT83
  ACN429_00810 (ArnT) [XQA83122.1]
  ACN429_19685 [XQA82132.1]
GT119
  ACN429_18230 (RodA) [XQA85339.1]
  ACN429_05450 (FtsW) [XQA85249.1]
GTnc
  ACN429_07670 [XQA84406.1]
  ACN429_01060 [XQA83168.1]
PL7
  ACN429_12680 [XQA80854.1]
CE4
  ACN429_09420 (PuuE) [XQA84735.1]
  ACN429_09570 [XQA84763.1]
CE11
  ACN429_05480 (LpxC) [XQA83988.1]
CBM48+GH13
  ACN429_12660 (GlgX) [XQA80850.1]
  ACN429_05665 (GlgX) [XQA84025.1]
  ACN429_12685 (GlgB) [XQA80855.1]
  ACN429_12640 (TreZ) [XQA80846.1]
CBM50
  ACN429_17155 [XQA81664.1]
  ACN429_00080 [XQA82985.1]
  ACN429_02855 [XQA83503.1]